A KEGG organism pathway
Organism: Solidesulfovibrio carbinolicus (Prokaryotes > Bacteria > Thermodesulfobacteriota > Solidesulfovibrio)
Derived from the reference map by orthology, which does not show that the pathway is active here.

Reaction sequence 1
1. Acetyl-[acyl-carrier protein] + Malonyl-[acyl-carrier protein] => Acetoacetyl-[acp]. Acetyl-[acyl-carrier protein] + Malonyl-[acyl-carrier protein] <=> Acetoacetyl-[acp] + CO2 + Acyl-carrier protein (R04355, EC 2.3.1.179). Catalysed by 3-oxoacyl-[acyl-carrier-protein] synthase II: fabF (C3Y92_02695).
2. Acetoacetyl-[acp] <=> (3R)-3-Hydroxybutanoyl-[acyl-carrier protein]. (3R)-3-Hydroxybutanoyl-[acyl-carrier protein] + NADP+ <=> Acetoacetyl-[acp] + NADPH + H+ (R04533, EC 1.1.1.100). Catalysed by 3-oxoacyl-[acyl-carrier protein] reductase: fabG (C3Y92_02705), C3Y92_10975, C3Y92_20360.
3. (3R)-3-Hydroxybutanoyl-[acyl-carrier protein] <=> But-2-enoyl-[acyl-carrier protein]. (3R)-3-Hydroxybutanoyl-[acyl-carrier protein] <=> But-2-enoyl-[acyl-carrier protein] + H2O (R04428, EC 4.2.1.59). Catalysed by 3-hydroxyacyl-[acyl-carrier-protein] dehydratase: fabZ (C3Y92_03370).
4. But-2-enoyl-[acyl-carrier protein] <=> Butyryl-[acp]. Butyryl-[acp] + NAD+ <=> But-2-enoyl-[acyl-carrier protein] + NADH + H+ (R04429, EC 1.3.1.9). Catalysed by enoyl-[acyl-carrier protein] reductase I: C3Y92_12170. Alternatively: Butyryl-[acp] + NADP+ <=> But-2-enoyl-[acyl-carrier protein] + NADPH + H+ (R04430, EC 1.3.1.10). Catalysed by enoyl-[acyl-carrier protein] reductase I: C3Y92_12170.
5. Butyryl-[acp] + Malonyl-[acyl-carrier protein] => 3-Oxohexanoyl-[acp]. Butyryl-[acp] + Malonyl-[acyl-carrier protein] <=> 3-Oxohexanoyl-[acp] + CO2 + Acyl-carrier protein (R04952, EC 2.3.1.179). Catalysed by 3-oxoacyl-[acyl-carrier-protein] synthase II: fabF.
6. 3-Oxohexanoyl-[acp] <=> (3R)-3-Hydroxyhexanoyl-[acyl-carrier protein]. (3R)-3-Hydroxyhexanoyl-[acyl-carrier protein] + NADP+ <=> 3-Oxohexanoyl-[acp] + NADPH + H+ (R04953, EC 1.1.1.100). Catalysed by 3-oxoacyl-[acyl-carrier protein] reductase: fabG, C3Y92_10975, C3Y92_20360.
7. (3R)-3-Hydroxyhexanoyl-[acyl-carrier protein] <=> trans-Hex-2-enoyl-[acp]. (3R)-3-Hydroxyhexanoyl-[acyl-carrier protein] <=> trans-Hex-2-enoyl-[acp] + H2O (R04954, EC 4.2.1.59). Catalysed by 3-hydroxyacyl-[acyl-carrier-protein] dehydratase: fabZ.
8. trans-Hex-2-enoyl-[acp] <=> Hexanoyl-[acp]. Hexanoyl-[acp] + NAD+ <=> trans-Hex-2-enoyl-[acp] + NADH + H+ (R04955, EC 1.3.1.9). Catalysed by enoyl-[acyl-carrier protein] reductase I: C3Y92_12170. Alternatively: Hexanoyl-[acp] + NADP+ <=> trans-Hex-2-enoyl-[acp] + NADPH + H+ (R04956, EC 1.3.1.10). Catalysed by enoyl-[acyl-carrier protein] reductase I: C3Y92_12170.
9. Hexanoyl-[acp] + Malonyl-[acyl-carrier protein] => 3-Oxooctanoyl-[acp]. Hexanoyl-[acp] + Malonyl-[acyl-carrier protein] <=> 3-Oxooctanoyl-[acp] + CO2 + Acyl-carrier protein (R04957, EC 2.3.1.179). Catalysed by 3-oxoacyl-[acyl-carrier-protein] synthase II: fabF.
10. 3-Oxooctanoyl-[acp] <=> (3R)-3-Hydroxyoctanoyl-[acyl-carrier protein]. (3R)-3-Hydroxyoctanoyl-[acyl-carrier protein] + NADP+ <=> 3-Oxooctanoyl-[acp] + NADPH + H+ (R04536, EC 1.1.1.100). Catalysed by 3-oxoacyl-[acyl-carrier protein] reductase: fabG, C3Y92_10975, C3Y92_20360.
11. (3R)-3-Hydroxyoctanoyl-[acyl-carrier protein] <=> trans-Oct-2-enoyl-[acp]. (3R)-3-Hydroxyoctanoyl-[acyl-carrier protein] <=> trans-Oct-2-enoyl-[acp] + H2O (R04537, EC 4.2.1.59). Catalysed by 3-hydroxyacyl-[acyl-carrier-protein] dehydratase: fabZ.
12. trans-Oct-2-enoyl-[acp] <=> Octanoyl-[acp]. Octanoyl-[acp] + NAD+ <=> trans-Oct-2-enoyl-[acp] + NADH + H+ (R04958, EC 1.3.1.9). Catalysed by enoyl-[acyl-carrier protein] reductase I: C3Y92_12170. Alternatively: Octanoyl-[acp] + NADP+ <=> trans-Oct-2-enoyl-[acp] + NADPH + H+ (R04959, EC 1.3.1.10). Catalysed by enoyl-[acyl-carrier protein] reductase I: C3Y92_12170.
13. Octanoyl-[acp] + Malonyl-[acyl-carrier protein] => 3-Oxodecanoyl-[acp]. Octanoyl-[acp] + Malonyl-[acyl-carrier protein] <=> 3-Oxodecanoyl-[acp] + CO2 + Acyl-carrier protein (R04960, EC 2.3.1.179). Catalysed by 3-oxoacyl-[acyl-carrier-protein] synthase II: fabF.
14. 3-Oxodecanoyl-[acp] <=> (3R)-3-Hydroxydecanoyl-[acyl-carrier protein]. (3R)-3-Hydroxydecanoyl-[acyl-carrier protein] + NADP+ <=> 3-Oxodecanoyl-[acp] + NADPH (R04534, EC 1.1.1.100). Catalysed by 3-oxoacyl-[acyl-carrier protein] reductase: fabG, C3Y92_10975, C3Y92_20360.
15. (3R)-3-Hydroxydecanoyl-[acyl-carrier protein] <=> trans-Dec-2-enoyl-[acp]. (3R)-3-Hydroxydecanoyl-[acyl-carrier protein] <=> trans-Dec-2-enoyl-[acp] + H2O (R04535, EC 4.2.1.59). Catalysed by 3-hydroxyacyl-[acyl-carrier-protein] dehydratase: fabZ.
16. trans-Dec-2-enoyl-[acp] <=> Decanoyl-[acp]. Decanoyl-[acp] + NAD+ <=> trans-Dec-2-enoyl-[acp] + NADH + H+ (R04961, EC 1.3.1.9). Catalysed by enoyl-[acyl-carrier protein] reductase I: C3Y92_12170. Alternatively: Decanoyl-[acp] + NADP+ <=> trans-Dec-2-enoyl-[acp] + NADPH + H+ (R04962, EC 1.3.1.10). Catalysed by enoyl-[acyl-carrier protein] reductase I: C3Y92_12170.
17. Decanoyl-[acp] + Malonyl-[acyl-carrier protein] => 3-Oxododecanoyl-[acp]. Decanoyl-[acp] + Malonyl-[acyl-carrier protein] <=> 3-Oxododecanoyl-[acp] + CO2 + Acyl-carrier protein (R04963, EC 2.3.1.179). Catalysed by 3-oxoacyl-[acyl-carrier-protein] synthase II: fabF.
18. 3-Oxododecanoyl-[acp] <=> (3R)-3-Hydroxydodecanoyl-[acyl-carrier protein]. (3R)-3-Hydroxydodecanoyl-[acyl-carrier protein] + NADP+ <=> 3-Oxododecanoyl-[acp] + NADPH + H+ (R04964, EC 1.1.1.100). Catalysed by 3-oxoacyl-[acyl-carrier protein] reductase: fabG, C3Y92_10975, C3Y92_20360.
19. (3R)-3-Hydroxydodecanoyl-[acyl-carrier protein] <=> trans-Dodec-2-enoyl-[acp]. (3R)-3-Hydroxydodecanoyl-[acyl-carrier protein] <=> trans-Dodec-2-enoyl-[acp] + H2O (R04965, EC 4.2.1.59). Catalysed by 3-hydroxyacyl-[acyl-carrier-protein] dehydratase: fabZ.
20. trans-Dodec-2-enoyl-[acp] <=> Dodecanoyl-[acyl-carrier protein]. Dodecanoyl-[acyl-carrier protein] + NAD+ <=> trans-Dodec-2-enoyl-[acp] + NADH + H+ (R04724, EC 1.3.1.9). Catalysed by enoyl-[acyl-carrier protein] reductase I: C3Y92_12170. Alternatively: Dodecanoyl-[acyl-carrier protein] + NADP+ <=> trans-Dodec-2-enoyl-[acp] + NADPH + H+ (R04725, EC 1.3.1.10). Catalysed by enoyl-[acyl-carrier protein] reductase I: C3Y92_12170.
21. Dodecanoyl-[acyl-carrier protein] + Malonyl-[acyl-carrier protein] => 3-Oxotetradecanoyl-[acp]. Dodecanoyl-[acyl-carrier protein] + Malonyl-[acyl-carrier protein] <=> 3-Oxotetradecanoyl-[acp] + CO2 + Acyl-carrier protein (R04726, EC 2.3.1.179). Catalysed by 3-oxoacyl-[acyl-carrier-protein] synthase II: fabF.
22. 3-Oxotetradecanoyl-[acp] <=> (3R)-3-Hydroxytetradecanoyl-[acyl-carrier protein]. (3R)-3-Hydroxytetradecanoyl-[acyl-carrier protein] + NADP+ <=> 3-Oxotetradecanoyl-[acp] + NADPH + H+ (R04566, EC 1.1.1.100). Catalysed by 3-oxoacyl-[acyl-carrier protein] reductase: fabG, C3Y92_10975, C3Y92_20360.
23. (3R)-3-Hydroxytetradecanoyl-[acyl-carrier protein] <=> trans-Tetradec-2-enoyl-[acp]. (3R)-3-Hydroxytetradecanoyl-[acyl-carrier protein] <=> trans-Tetradec-2-enoyl-[acp] + H2O (R04568, EC 4.2.1.59). Catalysed by 3-hydroxyacyl-[acyl-carrier-protein] dehydratase: fabZ.
24. trans-Tetradec-2-enoyl-[acp] <=> Tetradecanoyl-[acp]. Tetradecanoyl-[acp] + NAD+ <=> trans-Tetradec-2-enoyl-[acp] + NADH + H+ (R04966, EC 1.3.1.9). Catalysed by enoyl-[acyl-carrier protein] reductase I: C3Y92_12170. Alternatively: Tetradecanoyl-[acp] + NADP+ <=> trans-Tetradec-2-enoyl-[acp] + NADPH + H+ (R04967, EC 1.3.1.10). Catalysed by enoyl-[acyl-carrier protein] reductase I: C3Y92_12170.
25. Tetradecanoyl-[acp] + Malonyl-[acyl-carrier protein] => 3-Oxohexadecanoyl-[acp]. Tetradecanoyl-[acp] + Malonyl-[acyl-carrier protein] <=> 3-Oxohexadecanoyl-[acp] + CO2 + Acyl-carrier protein (R04968, EC 2.3.1.179). Catalysed by 3-oxoacyl-[acyl-carrier-protein] synthase II: fabF.
26. 3-Oxohexadecanoyl-[acp] <=> (3R)-3-Hydroxypalmitoyl-[acyl-carrier protein]. (3R)-3-Hydroxypalmitoyl-[acyl-carrier protein] + NADP+ <=> 3-Oxohexadecanoyl-[acp] + NADPH + H+ (R04543, EC 1.1.1.100). Catalysed by 3-oxoacyl-[acyl-carrier protein] reductase: fabG, C3Y92_10975, C3Y92_20360.
27. (3R)-3-Hydroxypalmitoyl-[acyl-carrier protein] <=> trans-Hexadec-2-enoyl-[acp]. (3R)-3-Hydroxypalmitoyl-[acyl-carrier protein] <=> trans-Hexadec-2-enoyl-[acp] + H2O (R04544, EC 4.2.1.59). Catalysed by 3-hydroxyacyl-[acyl-carrier-protein] dehydratase: fabZ.
28. trans-Hexadec-2-enoyl-[acp] <=> Hexadecanoyl-[acp]. Hexadecanoyl-[acp] + NAD+ <=> trans-Hexadec-2-enoyl-[acp] + NADH + H+ (R04969, EC 1.3.1.9). Catalysed by enoyl-[acyl-carrier protein] reductase I: C3Y92_12170. Alternatively: Hexadecanoyl-[acp] + NADP+ <=> trans-Hexadec-2-enoyl-[acp] + NADPH + H+ (R04970, EC 1.3.1.10). Catalysed by enoyl-[acyl-carrier protein] reductase I: C3Y92_12170.

Reaction sequence 2 (genes listed for only part of it)
1. Acetyl-CoA <=> Malonyl-CoA. ATP + Acetyl-CoA + HCO3- <=> ADP + Orthophosphate + Malonyl-CoA (R00742, EC 6.4.1.2). Catalysed by acetyl-CoA carboxylase carboxyl transferase subunit alpha: C3Y92_14705.
2. Malonyl-CoA => Malonyl-[acyl-carrier protein]. Malonyl-CoA + Acyl-carrier protein <=> CoA + Malonyl-[acyl-carrier protein] (R01626, EC 2.3.1.39). Catalysed by [acyl-carrier-protein] S-malonyltransferase: C3Y92_11225.
3. From the substrate of step 1: Acetyl-CoA => Acetyl-[acyl-carrier protein]. Reaction R01624. No gene is listed for this step.
4. Acetyl-[acyl-carrier protein] + Malonyl-[acyl-carrier protein] => Acetoacetyl-[acp]. Reaction R04355 (fabF), as in step 1 of reaction sequence 1.
Alternative to steps 3-4: Acetyl-CoA + Malonyl-[acyl-carrier protein] => Acetoacetyl-[acp]. Acetyl-CoA + Malonyl-[acyl-carrier protein] <=> Acetoacetyl-[acp] + CoA + CO2 (R10707, EC 2.3.1.180). Catalysed by 3-oxoacyl-[acyl-carrier-protein] synthase III: C3Y92_02710.

Further reactions
Hexadecanoic acid => Palmitoyl-CoA. ATP + Hexadecanoic acid + CoA <=> AMP + Palmitoyl-CoA + Diphosphate (R01280, EC 6.2.1.3). Catalysed by long-chain-fatty-acid---CoA ligase: C3Y92_14030, C3Y92_15955, C3Y92_18860.
Acyl-[acyl-carrier protein] + Malonyl-[acyl-carrier protein] => 3-Oxoacyl-[acyl-carrier protein]. Acyl-[acyl-carrier protein] + Malonyl-[acyl-carrier protein] <=> 3-Oxoacyl-[acyl-carrier protein] + CO2 + Acyl-carrier protein (R02768, EC 2.3.1.179). Catalysed by 3-oxoacyl-[acyl-carrier-protein] synthase II: fabF.
3-Oxoacyl-[acyl-carrier protein] <=> (3R)-3-Hydroxyacyl-[acyl-carrier protein]. (3R)-3-Hydroxyacyl-[acyl-carrier protein] + NADP+ <=> 3-Oxoacyl-[acyl-carrier protein] + NADPH + H+ (R02767, EC 1.1.1.100). Catalysed by 3-oxoacyl-[acyl-carrier protein] reductase: fabG, C3Y92_10975, C3Y92_20360.
(3R)-3-Hydroxyacyl-[acyl-carrier protein] <=> trans-2,3-Dehydroacyl-[acyl-carrier protein]. (3R)-3-Hydroxyacyl-[acyl-carrier protein] <=> trans-2,3-Dehydroacyl-[acyl-carrier protein] + H2O (R10208, EC 4.2.1.59). Catalysed by 3-hydroxyacyl-[acyl-carrier-protein] dehydratase: fabZ.
trans-2,3-Dehydroacyl-[acyl-carrier protein] <=> Acyl-[acyl-carrier protein]. Acyl-[acyl-carrier protein] + NAD+ <=> trans-2,3-Dehydroacyl-[acyl-carrier protein] + NADH + H+ (R01403, EC 1.3.1.9). Catalysed by enoyl-[acyl-carrier protein] reductase I: C3Y92_12170.
trans-2,3-Dehydroacyl-[acyl-carrier protein] <=> Acyl-[acyl-carrier protein]. Acyl-[acyl-carrier protein] + NADP+ <=> trans-2,3-Dehydroacyl-[acyl-carrier protein] + NADPH + H+ (R01404, EC 1.3.1.10). Catalysed by enoyl-[acyl-carrier protein] reductase I: C3Y92_12170.
Hexadecanoyl-[acp] + Malonyl-[acyl-carrier protein] => 3-Oxostearoyl-[acp]. Hexadecanoyl-[acp] + Malonyl-[acyl-carrier protein] <=> 3-Oxostearoyl-[acp] + Acyl-carrier protein + CO2 (R07762, EC 2.3.1.179). Catalysed by 3-oxoacyl-[acyl-carrier-protein] synthase II: fabF.
3-Oxostearoyl-[acp] <=> (3R)-3-Hydroxyoctadecanoyl-[acyl-carrier protein]. 3-Oxostearoyl-[acp] + NADPH + H+ <=> (3R)-3-Hydroxyoctadecanoyl-[acyl-carrier protein] + NADP+ (R07763, EC 1.1.1.100). Catalysed by 3-oxoacyl-[acyl-carrier protein] reductase: fabG, C3Y92_10975, C3Y92_20360.
(3R)-3-Hydroxyoctadecanoyl-[acyl-carrier protein] <=> (2E)-Octadecenoyl-[acp]. (3R)-3-Hydroxyoctadecanoyl-[acyl-carrier protein] <=> (2E)-Octadecenoyl-[acp] + H2O (R07764, EC 2.3.1.-, 4.2.1.-). Catalysed by 3-hydroxyacyl-[acyl-carrier-protein] dehydratase: fabZ.
(2E)-Octadecenoyl-[acp] <=> Octadecanoyl-[acyl-carrier protein]. (2E)-Octadecenoyl-[acp] + NADH + H+ <=> Octadecanoyl-[acyl-carrier protein] + NAD+ (R07765, EC 1.3.1.9). Catalysed by enoyl-[acyl-carrier protein] reductase I: C3Y92_12170.
Long-chain fatty acid => Long-chain acyl-CoA. ATP + Long-chain fatty acid + CoA <=> AMP + Diphosphate + Long-chain acyl-CoA (R00390, EC 6.2.1.3). Catalysed by long-chain-fatty-acid---CoA ligase: C3Y92_14030, C3Y92_15955, C3Y92_18860.

Other genes on the map
C3Y92_02700: acyl carrier protein [K02078]

Compounds on the reference map, across all species
Acetyl-CoA; Malonyl-CoA; Palmitoyl-CoA; Acyl-[acyl-carrier protein]; Acyl-carrier protein; Hexadecanoic acid; Malonate; Long-chain fatty acid; 3-Oxoacyl-[acyl-carrier protein]; trans-2,3-Dehydroacyl-[acyl-carrier protein]; (9Z)-Octadecenoic acid; Oleoyl-[acyl-carrier protein]; Malonyl-[acyl-carrier protein]; (3R)-3-Hydroxyacyl-[acyl-carrier protein]; Octadecanoic acid; Decanoic acid; Dodecanoic acid; Long-chain acyl-CoA; Acetyl-[acyl-carrier protein]; Octadecanoyl-[acyl-carrier protein]; cis-Dec-3-enoyl-[acp]; But-2-enoyl-[acyl-carrier protein]; (3R)-3-Hydroxybutanoyl-[acyl-carrier protein]; (3R)-3-Hydroxydecanoyl-[acyl-carrier protein]; (3R)-3-Hydroxyoctanoyl-[acyl-carrier protein]; (3R)-3-Hydroxypalmitoyl-[acyl-carrier protein]; (3R)-3-Hydroxytetradecanoyl-[acyl-carrier protein]; Dodecanoyl-[acyl-carrier protein]; Acetoacetyl-[acp]; Butyryl-[acp]; 3-Oxohexanoyl-[acp]; (3R)-3-Hydroxyhexanoyl-[acyl-carrier protein]; trans-Hex-2-enoyl-[acp]; Hexanoyl-[acp]; 3-Oxooctanoyl-[acp]; trans-Oct-2-enoyl-[acp]; Octanoyl-[acp]; 3-Oxodecanoyl-[acp]; trans-Dec-2-enoyl-[acp]; Decanoyl-[acp]; 3-Oxododecanoyl-[acp]; (3R)-3-Hydroxydodecanoyl-[acyl-carrier protein]; trans-Dodec-2-enoyl-[acp]; 3-Oxotetradecanoyl-[acp]; trans-Tetradec-2-enoyl-[acp]; Tetradecanoyl-[acp]; 3-Oxohexadecanoyl-[acp]; trans-Hexadec-2-enoyl-[acp]; Hexadecanoyl-[acp]; Octanoic acid; Tetradecanoic acid; (9Z)-Hexadecenoic acid; 3-Oxostearoyl-[acp]; (3R)-3-Hydroxyoctadecanoyl-[acyl-carrier protein]; (2E)-Octadecenoyl-[acp]; Hexadecenoyl-[acyl-carrier protein]; Long-chain acyl-[acyl-carrier protein]; n-7 Unsaturated acyl-[acyl-carrier protein]

This pathway is Fatty acid biosynthesis - Solidesulfovibrio carbinolicus.
KEGG pathway dcb00061
Class: Metabolism > Lipid metabolism

Modules complete in this genome
beta-Oxidation, acyl-CoA synthesis (M00086)
Fatty acid biosynthesis, elongation (M00083)

Related pathways
Citrate cycle (TCA cycle); Fatty acid degradation; Mycolic acid biosynthesis; beta-Alanine metabolism; Glycerolipid metabolism; Glycerophospholipid metabolism; Pyruvate metabolism; Lipoic acid metabolism
